IMP biosynthesis via salvage pathway in Aedoeadaptatus nemausensis

Class: Purine metabolism. Proteins placed by automatic annotation (unreviewed entries).

Sub-pathway: IMP from hypoxanthine
Step 1 of 1: hypoxanthine phosphoribosyltransferase (EC 2.4.2.8). Genes: PEPNEM18_00059 (A0A6V6XYL1), PEPNEM18_00135 (A0A6V6XYS1)
  IMP + diphosphate = hypoxanthine + 5-phospho-alpha-D-ribose 1-diphosphate [RHEA:17973]
  GMP + diphosphate = guanine + 5-phospho-alpha-D-ribose 1-diphosphate [RHEA:25424]
